MapMan bin: Coenzyme metabolism > NAD/NADP biosynthesis > NAD synthase
Species: Punica granatum
Database: MapMan bin assignment (PLAZA 5.0)
Identifier: 7.9.4
Parent bin: Coenzyme metabolism > NAD/NADP biosynthesis

Genes assigned to this bin (1):
- PGR042G2513
